A KEGG organism pathway
Organism: Equus caballus (horse) (Eukaryotes > Animals > Mammals > Perissodactyla)
Genes are placed on KEGG's reference pathway by orthology. The organism may not use every step.

Interactions and regulation (reference wiring, genes placed by orthology):
- HGS binds TSG101.
- PPIA binds TNPO3.
- TNPO3 binds CPSF6/CPSF7.
- CPSF6/CPSF7 binds TNPO3.
- TNPO3 binds PPIA.
- RAN binds XPO1.
- AFF4 binds CDK9, CCNT1/CCNT2, ELL2 group (ELL2, ELL3, ELL, 100056183 [ELL]) and MLLT3/MLLT1.
- CDK9 phosphorylates NELFA group (NELFA, NELFB, NELFCD, NELFE) and SUPT4H1/SUPT5H.

Genes:
- FURIN (100068931): furin [K01349; EC 3.4.21.75]
- CDK9 (100070437): cyclin-dependent kinase 9 [K02211; EC 2.7.11.22, 2.7.11.23]
- PPIA (100052020): peptidyl-prolyl cis-trans isomerase A [K03767; EC 5.2.1.8]
- CCR5 (100048935): C-C chemokine receptor type 5 [K04180]
- CXCR4 (100050974): C-X-C chemokine receptor type 4 [K04189]
- EP300 (100055626): histone acetyltransferase p300 isoform X2 [K04498; EC 2.3.1.48]
- CREBBP (100069613): CREB-binding protein isoform X1 [K04498; EC 2.3.1.48]
- KAT2A (100053057): histone acetyltransferase KAT2A isoform X2 [K06062; EC 2.3.1.48]
- KAT2B (100061976): histone acetyltransferase KAT2B isoform X3 [K06062; EC 2.3.1.48]
- CD4 (100052502): T-cell surface glycoprotein CD4 isoform X2 [K06454]
- BST2 (100146856): bone marrow stromal cell antigen 2 [K06731]
- RAN (100062767): GTP-binding nuclear protein Ran [K07936]
- PIN1 (100055392): peptidyl-prolyl cis-trans isomerase NIMA-interacting 1 [K09578; EC 5.2.1.8]
- MAP1B (100065720): microtubule-associated protein 1 [K10429]
- MAP1S (100070399): microtubule-associated protein 1 [K10429]
- MAP1A (100070789): microtubule-associated protein 1 [K10429]
- 100054534: E3 ubiquitin-protein ligase TRIM22 isoform X1 [K10648; EC 2.3.2.27]
- 100069440: LOW QUALITY PROTEIN: tripartite motif-containing protein 5-like [K10648; EC 2.3.2.27]
- 102149883: tripartite motif-containing protein 5 [K10648; EC 2.3.2.27]
- 106780875: LOW QUALITY PROTEIN: tripartite motif-containing protein 34-like [K10648; EC 2.3.2.27]
- SMARCB1 (100056521): SWI/SNF-related matrix-associated actin-dependent regulator of chromatin subfamily B member 1 isoform X1 [K11648]
- RANBP2 (100060826): E3 SUMO-protein ligase RanBP2 isoform X1 [K12172; EC 2.3.2.-]
- HGS (100055613): hepatocyte growth factor-regulated tyrosine kinase substrate isoform X1 [K12182]
- TSG101 (100057099): tumor susceptibility gene 101 protein [K12183]
- CHMP4A (100051233): LOW QUALITY PROTEIN: charged multivesicular body protein 4a [K12194]
- CHMP4B (100069227): charged multivesicular body protein 4b [K12194]
- CHMP6 (100050276): charged multivesicular body protein 6 [K12195]
- VPS4B (100051010): vacuolar protein sorting-associated protein 4B [K12196]
- VPS4A (100067034): vacuolar protein sorting-associated protein 4A isoform X1 [K12196]
- PDCD6IP (100050741): programmed cell death 6-interacting protein isoform X2 [K12200]
- XPO1 (100051994): exportin-1 isoform X1 [K14290]
- NUP153 (100066078): nuclear pore complex protein Nup153 isoform X1 [K14296]
- CPSF6 (100059688): cleavage and polyadenylation specificity factor subunit 6 isoform X1 [K14398]
- CPSF7 (100059747): cleavage and polyadenylation specificity factor subunit 7 isoform X1 [K14398]
- MX1 (100034192): interferon-induced GTP-binding protein Mx [K14754]
- MX2 (100058538): interferon-induced GTP-binding protein Mx [K14754]
- SUPT4H1 (100056960): transcription elongation factor SPT4 [K15171]
- SUPT5H (100064516): transcription elongation factor SPT5 isoform X2 [K15172]
- NELFA (100052841): negative elongation factor A isoform X4 [K15179]
- NELFB (100059522): negative elongation factor B [K15180]
- NELFCD (100056555): negative elongation factor C/D isoform X1 [K15181]
- NELFE (100051271): negative elongation factor E [K15182]
- 100056183: RNA polymerase II elongation factor ELL2-like [K15183]
- ELL2 (100064911): RNA polymerase II elongation factor ELL2 isoform X1 [K15183]
- ELL3 (100070769): RNA polymerase II elongation factor ELL3 isoform X2 [K15183]
- ELL (100070980): RNA polymerase II elongation factor ELL [K15183]
- AFF4 (100063038): AF4/FMR2 family member 4 isoform X1 [K15185]
- MLLT3 (100052485): protein AF-9 isoform X1 [K15187]
- MLLT1 (100065400): protein ENL isoform X1 [K15187]
- CCNT1 (100033893): cyclin-T1 [K15188]
- CCNT2 (100050510): cyclin-T2 isoform X1 [K15188]
- TNPO3 (100071795): transportin-3 isoform X1 [K15436]
- BICD2 (100056101): protein bicaudal D homolog 2 isoform X1 [K18739]
- BICD1 (100064897): protein bicaudal D homolog 1 isoform X5 [K18739]
- APOBEC3Z1B (100070206): APOBEC3Z1b [K18750; EC 3.5.4.-]
- APOBEC3Z2A-Z2 (100070250): apolipoprotein B mRNA editing enzyme, catalytic polypeptide [K18750; EC 3.5.4.-]
- APOBEC3H (100070262): DNA dC->dU-editing enzyme APOBEC-3H [K18750; EC 3.5.4.-]
- 100146802: DNA dC->dU-editing enzyme APOBEC-3G [K18750; EC 3.5.4.-]
- A3F2 (100147481): APOBEC3Z2c-Z2d [K18750; EC 3.5.4.-]
- APOBEC3Z2E (100302571): APOBEC3Z2e [K18750; EC 3.5.4.-]
- SAMHD1 (100069764): deoxynucleoside triphosphate triphosphohydrolase SAMHD1 [K22544; EC 3.1.5.-]
- PSIP1 (100034217): PC4 and SFRS1-interacting protein [K25057]
- SERINC5 (100073260): serine incorporator 5 [K25655]
- SERINC3 (100070746): serine incorporator 3 [K25661]
- FEZ1 (100049011): fasciculation and elongation protein zeta-1 [K25663]
- MDFIC (100071043): MyoD family inhibitor domain-containing protein [K27688]

Name of this pathway: Viral life cycle - HIV-1 - Equus caballus (horse)
KEGG pathway ecb03250
Class: Genetic Information Processing > Information processing in viruses
